Glycerophospholipid metabolism in Galbitalea soli

Class: Membrane lipid metabolism. Proteins placed by automatic annotation (unreviewed entries).

Member: glycerol-3-phosphate dehydrogenase [NAD(P)(+)] (EC 1.1.1.94); glycerol-3-phosphate dehydrogenase (NAD(+)) (EC 1.1.1.8). Genes: gpsA (G3T37_09120, A0A7C9TQK9)
  sn-glycerol 3-phosphate + NAD(+) = dihydroxyacetone phosphate + NADH + H(+) [RHEA:11092]
  sn-glycerol 3-phosphate + NADP(+) = dihydroxyacetone phosphate + NADPH + H(+) [RHEA:11096]
